Pathway: Phenylalanine, tyrosine and tryptophan biosynthesis - Paracoccus sp. Arc7-R13
KEGG pathway parr00400
Organism: Paracoccus sp. Arc7-R13 (Prokaryotes > Bacteria > Alphaproteobacteria > Paracoccus)
Derived from the reference map by orthology, which does not show that the pathway is active here.
Class: Metabolism > Amino acid metabolism

## Shikimate pathway, phosphoenolpyruvate + erythrose-4P => chorismate (module M00022, complete in this genome)
1. Phosphoenolpyruvate + D-Erythrose 4-phosphate => 2-Dehydro-3-deoxy-D-arabino-heptonate 7-phosphate. Phosphoenolpyruvate + D-Erythrose 4-phosphate + H2O <=> 2-Dehydro-3-deoxy-D-arabino-heptonate 7-phosphate + Orthophosphate (R01826, EC 2.5.1.54). Catalysed by 3-deoxy-7-phosphoheptulonate synthase: EOJ32_08420.
2. 2-Dehydro-3-deoxy-D-arabino-heptonate 7-phosphate => 3-Dehydroquinate. 2-Dehydro-3-deoxy-D-arabino-heptonate 7-phosphate <=> 3-Dehydroquinate + Orthophosphate (R03083, EC 4.2.3.4). Catalysed by 3-dehydroquinate synthase: EOJ32_08460.
3. 3-Dehydroquinate <=> 3-Dehydroshikimate. 3-Dehydroquinate <=> 3-Dehydroshikimate + H2O (R03084, EC 4.2.1.10). Catalysed by 3-dehydroquinate dehydratase II: aroQ (EOJ32_02960).
4. 3-Dehydroshikimate <=> Shikimate. Shikimate + NADP+ <=> 3-Dehydroshikimate + NADPH + H+ (R02413, EC 1.1.1.25). Catalysed by shikimate dehydrogenase: EOJ32_02075.
5. Shikimate => Shikimate 3-phosphate. ATP + Shikimate <=> ADP + Shikimate 3-phosphate (R02412, EC 2.7.1.71). Catalysed by shikimate kinase: EOJ32_08455.
6. Shikimate 3-phosphate <=> 5-O-(1-Carboxyvinyl)-3-phosphoshikimate. Phosphoenolpyruvate + Shikimate 3-phosphate <=> Orthophosphate + 5-O-(1-Carboxyvinyl)-3-phosphoshikimate (R03460, EC 2.5.1.19). Catalysed by 3-phosphoshikimate 1-carboxyvinyltransferase: aroA (EOJ32_09385).
7. 5-O-(1-Carboxyvinyl)-3-phosphoshikimate => Chorismate. 5-O-(1-Carboxyvinyl)-3-phosphoshikimate <=> Chorismate + Orthophosphate (R01714, EC 4.2.3.5). Catalysed by chorismate synthase: EOJ32_01565.

## Tryptophan biosynthesis, chorismate => tryptophan (module M00023, complete in this genome)
1. Chorismate => Anthranilate. Chorismate + Ammonia <=> Anthranilate + Pyruvate + H2O (R00985, EC 4.1.3.27). Catalysed by anthranilate synthase component I: EOJ32_09490; anthranilate synthase component II: EOJ32_09470. Alternatively: Chorismate + L-Glutamine <=> Anthranilate + Pyruvate + L-Glutamate (R00986, EC 4.1.3.27). Catalysed by anthranilate synthase component I: EOJ32_09490; anthranilate synthase component II: EOJ32_09470.
2. Anthranilate <=> N-(5-Phospho-D-ribosyl)anthranilate. N-(5-Phospho-D-ribosyl)anthranilate + Diphosphate <=> Anthranilate + 5-Phospho-alpha-D-ribose 1-diphosphate (R01073, EC 2.4.2.18). Catalysed by anthranilate phosphoribosyltransferase: trpD (EOJ32_09465).
3. N-(5-Phospho-D-ribosyl)anthranilate <=> 1-(2-Carboxyphenylamino)-1-deoxy-D-ribulose 5-phosphate (R03509, EC 5.3.1.24). Catalysed by phosphoribosylanthranilate isomerase: EOJ32_09045.
4. 1-(2-Carboxyphenylamino)-1-deoxy-D-ribulose 5-phosphate <=> Indoleglycerol phosphate. 1-(2-Carboxyphenylamino)-1-deoxy-D-ribulose 5-phosphate <=> Indoleglycerol phosphate + CO2 + H2O (R03508, EC 4.1.1.48). Catalysed by indole-3-glycerol phosphate synthase: trpC (EOJ32_09455).
5. Indoleglycerol phosphate <=> L-Tryptophan. L-Serine + Indoleglycerol phosphate <=> L-Tryptophan + D-Glyceraldehyde 3-phosphate + H2O (R02722, EC 4.2.1.20). Catalysed by tryptophan synthase alpha chain: EOJ32_09245; tryptophan synthase beta chain: trpB (EOJ32_11640).

## Phenylalanine biosynthesis, chorismate => phenylpyruvate => phenylalanine (module M00024, partly present)
1. Chorismate <=> Prephenate (R01715, EC 5.4.99.5). Catalysed by chorismate mutase: EOJ32_14895.
2. Prephenate => Phenylpyruvate. Prephenate <=> Phenylpyruvate + H2O + CO2 (R01373, EC 4.2.1.51). Catalysed by prephenate dehydratase: EOJ32_05930.
3. Phenylpyruvate <=> L-Phenylalanine. L-Phenylalanine + 2-Oxoglutarate <=> Phenylpyruvate + L-Glutamate (R00694, EC 2.6.1.1, 2.6.1.9). Catalysed by aspartate aminotransferase: EOJ32_12035, EOJ32_19715; aspartate aminotransferase: EOJ32_03745; histidinol-phosphate aminotransferase: EOJ32_04690, EOJ32_07935.

## Further reactions
Prephenate <=> 3-(4-Hydroxyphenyl)pyruvate. Prephenate + NAD+ <=> 3-(4-Hydroxyphenyl)pyruvate + CO2 + NADH + H+ (R01728, EC 1.3.1.12). Catalysed by cyclohexadieny/prephenate dehydrogenase: EOJ32_07930.
3-(4-Hydroxyphenyl)pyruvate <=> L-Tyrosine. L-Tyrosine + 2-Oxoglutarate <=> 3-(4-Hydroxyphenyl)pyruvate + L-Glutamate (R00734, EC 2.6.1.1, 2.6.1.9). Catalysed by aspartate aminotransferase: EOJ32_12035, EOJ32_19715; aspartate aminotransferase: EOJ32_03745; histidinol-phosphate aminotransferase: EOJ32_04690, EOJ32_07935.
L-Arogenate => L-Tyrosine. L-Arogenate + NAD+ <=> L-Tyrosine + CO2 + NADH + H+ (R00732, EC 1.3.1.43). Catalysed by cyclohexadieny/prephenate dehydrogenase: EOJ32_07930.
L-Arogenate => L-Phenylalanine. L-Arogenate <=> L-Phenylalanine + H2O + CO2 (R00691, EC 4.2.1.51). Catalysed by prephenate dehydratase: EOJ32_05930.
3-Dehydroshikimate => 3,4-Dihydroxybenzoate. 3-Dehydroshikimate <=> 3,4-Dihydroxybenzoate + H2O (R01627, EC 4.2.1.118). Catalysed by 3-dehydroshikimate dehydratase: EOJ32_02840.
Shikimate <=> 3-Dehydroshikimate. Shikimate + NAD+ <=> 3-Dehydroshikimate + NADH + H+ (R06847, EC 1.1.1.24). Catalysed by quinate/shikimate dehydrogenase (NAD+): EOJ32_02835.
Indoleglycerol phosphate <=> Indole. Indoleglycerol phosphate <=> Indole + D-Glyceraldehyde 3-phosphate (R02340, EC 4.2.1.20). Catalysed by tryptophan synthase alpha chain: EOJ32_09245; tryptophan synthase beta chain: trpB.
Indole => L-Tryptophan. L-Serine + Indole <=> L-Tryptophan + H2O (R00674, EC 4.2.1.20). Catalysed by tryptophan synthase alpha chain: EOJ32_09245; tryptophan synthase beta chain: trpB.
L-Phenylalanine => L-Tyrosine. Tetrahydrobiopterin + L-Phenylalanine + Oxygen <=> Dihydrobiopterin + L-Tyrosine + H2O (R01795, EC 1.14.16.1). Catalysed by phenylalanine-4-hydroxylase: EOJ32_00335.
Quinate <=> 3-Dehydroquinate. Quinate + NAD+ <=> 3-Dehydroquinate + NADH + H+ (R01872, EC 1.1.1.24). Catalysed by quinate/shikimate dehydrogenase (NAD+): EOJ32_02835.

## Modules complete in this genome
Shikimate pathway, phosphoenolpyruvate + erythrose-4P => chorismate (M00022)
Tryptophan biosynthesis, chorismate => tryptophan (M00023)
